Glycine biosynthesis in Micromonospora craterilacus

Class: Amino-acid biosynthesis. Proteins placed by automatic annotation (unreviewed entries).

Sub-pathway: glycine from L-serine
Step 1 of 1: glycine hydroxymethyltransferase (EC 2.1.2.1). Genes: glyA (C1I95_07540, A0A2W2EFT6), glyA (C1I95_08285, A0A2W2F5Y1)
  (6R)-5,10-methylene-5,6,7,8-tetrahydrofolate + glycine + H2O = (6S)-5,6,7,8-tetrahydrofolate + L-serine [RHEA:15481]
